Citric Acid Cycle in Tindallia californiensis APO
Subsystem of EMBL GEMs Tindallia californiensis APO, a genome-scale metabolic model of Tindallia californiensis APO. It holds 6 reactions and 8 genes.
The model file names no subsystems; reactions are grouped by the subsystem or pathway that their identifiers have in BiGG, VMH, KEGG or MetaCyc, so a group may be only a fragment of its pathway.

- Citrate <=> Isocitrate in the cytosol. Aconitase (EC 4.2.1.3), encoded by WP_093314709.1.
- Cis-Aconitate + H2O <=> Isocitrate in the cytosol. Aconitase (half-reaction B, Isocitrate hydro-lyase) (EC 4.2.1.3), encoded by WP_093314709.1.
- Citrate <=> Cis-Aconitate + H2O in the cytosol. Aconitase (half-reaction A, Citrate hydro-lyase) (EC 4.2.1.3), encoded by WP_093314709.1.
- Citrate => Acetate + Oxaloacetate in the cytosol. Citrate lyase (EC 4.1.3.6), encoded by WP_093314697.1 and WP_093314699.1 and WP_093314749.1.
- 2-Oxoglutarate + CoA + Ferredoxin (oxidized form 4:2) => CO2 + H+ + Succinyl-CoA + Ferredoxin (reduced form 4:2) in the cytosol. Ferredoxin oxidoreductase, encoded by WP_093310047.1 and WP_093310049.1.
- ATP + CoA + Succinate <=> ADP + Phosphate + Succinyl-CoA in the cytosol. Succinyl-CoA synthetase (ADP-forming) (EC 6.2.1.5), encoded by WP_093313787.1 and WP_093313789.1.

Genes: WP_093314709.1, WP_093314697.1, WP_093314699.1, WP_093314749.1, WP_093310047.1, WP_093310049.1, WP_093313787.1, WP_093313789.1